Wybutosine-tRNA(Phe) biosynthesis in Toxoplasma gondii ME49

Class: tRNA modification. Proteins placed by automatic annotation (unreviewed entries).

Member: tRNA 4-demethylwyosine synthase (AdoMet-dependent) (EC 4.1.3.44). Genes: TGME49_272270 (S8F4Y2)
  N(1)-methylguanosine(37) in tRNA(Phe) + pyruvate + S-adenosyl-L-methionine = 4-demethylwyosine(37) in tRNA(Phe) + 5'-deoxyadenosine + L-methionine + CO2 + H2O [RHEA:36347]
Member: tRNA(Phe) 7-[(3-amino-3-carboxypropyl)-4-demethylwyosine(37)-N(4)]-methyltransferase (EC 2.1.1.282). Genes: TGME49_234490 (S8G585)
  4-demethyl-7-[(3S)-3-amino-3-carboxypropyl]wyosine(37) in tRNA(Phe) + S-adenosyl-L-methionine = 7-[(3S)-3-amino-3-carboxypropyl]wyosine(37) in tRNA(Phe) + S-adenosyl-L-homocysteine + H(+) [RHEA:36635]
